Nitrotoluene degradation - Mycobacterium orygis
KEGG pathway mory00633
Organism: Mycobacterium orygis (Prokaryotes > Bacteria > Actinomycetota > Mycobacterium)
Derived from the reference map by orthology, which does not show that the pathway is active here.
Only part of this genome's gene assignments is listed here.
Class: Metabolism > Xenobiotics biodegradation and metabolism

[Reactions]
2,4-Diamino-6-nitrotoluene => 4-Acetamido-2-amino-6-nitrotoluene. 2,4-Diamino-6-nitrotoluene + Acetyl-CoA <=> 4-Acetamido-2-amino-6-nitrotoluene + CoA (R08036, EC 2.3.1.5). Catalysed by arylamine N-acetyltransferase: nat (MO_003723).
